A KEGG organism pathway
Organism: Gallus gallus (chicken) (Eukaryotes > Animals > Birds > Galliformes)
Genes are placed on KEGG's reference pathway by orthology. The organism may not use every step.

## Interactions and regulation (reference wiring, genes placed by orthology)
Key: -> activation, -| inhibition, => induced expression, =| repressed expression, --- binding, -+- dissociation, ..> indirect effect, -/- lost interaction, ... state change.
GSK3A -| CCND1/CCND2/CCND3 (phosphorylation)
the complex of RBL1 + E2F5/E2F4 + TFDP1/TFDP2 =| MYC
MYC -| ZBTB17
ZBTB17 => CDKN2B
CDKN2B -| the complex of CDK6 + CCND1/CCND2/CCND3
the complex of CDK6 + CCND1/CCND2/CCND3 -| RBL1/RBL2; RB1 (phosphorylation)
RBL1/RBL2 -+- the complex of TFDP1/TFDP2 + E2F5/E2F4
RB1 -+- the complex of TFDP1/TFDP2 + E2F1/E2F2/E2F3
the complex of SMAD10 + SMAD2/SMAD2W/SMAD3 => CDKN2B
the complex of SMAD10 + SMAD2/SMAD2W/SMAD3 =| MYC
TGFB1/TGFB2/TGFB3 -> SMAD2/SMAD2W/SMAD3 (indirect effect)
CDKN2C -| the complex of CDK6 + CCND1/CCND2/CCND3
ABL1 --- RB1
HDAC2/HDAC1 --- RB1

## Genes
CCND1 (396341): G1/S-specific cyclin-D1 [K04503]
CCND2 (374047): G1/S-specific cyclin-D2 [K10151]
CCND3 (419928): G1/S-specific cyclin-D3 [K10152]
CDK6 (420558): cyclin-dependent kinase 6 [K02091; EC 2.7.11.22]
RB1 (386582): retinoblastoma-associated protein [K06618]
RBL1 (419126): retinoblastoma-like protein 1 isoform X2 [K04681]
RBL2 (425111): retinoblastoma-like protein 2 [K16332]
ABL1 (417181): LOW QUALITY PROTEIN: tyrosine-protein kinase ABL1 [K06619; EC 2.7.10.2]
HDAC2 (395635): histone deacetylase 2 [K06067; EC 3.5.1.98]
HDAC1 (373961): histone deacetylase 1 [K06067; EC 3.5.1.98]
E2F1 (396142): transcription factor E2F1 [K17454]
E2F2 (425366): LOW QUALITY PROTEIN: transcription factor E2F2 [K09389]
E2F3 (420824): transcription factor E2F3 isoform X2 [K06620]
E2F5 (420206): transcription factor E2F5 [K04682]
E2F4 (769430): transcription factor E2F4 [K04682]
TFDP1 (418739): transcription factor Dp-1 isoform X3 [K04683]
TFDP2 (424780): transcription factor Dp-2 [K09392]
GSK3A (418335): glycogen synthase kinase-3 beta isoform X2 [K03083; EC 2.7.11.26]
TGFB1 (100873157): transforming growth factor beta-1 proprotein precursor [K13375]
TGFB2 (421352): transforming growth factor beta-2 precursor [K13376]
TGFB3 (396438): transforming growth factor beta-3 proprotein preproprotein [K13377]
SMAD2 (395247): mothers against decapentaplegic homolog 2 [K04500]
SMAD2W (769000): mothers against decapentaplegic homolog 2 isoform X1 [K04500]
SMAD3 (395132): mothers against decapentaplegic homolog 3 [K23605]
SMAD10 (107055136): LOW QUALITY PROTEIN: mothers against decapentaplegic homolog 4 [K04501]
MYC (420332): myc proto-oncogene protein [K04377]
ZBTB17 (396541): zinc finger and BTB domain-containing protein 17 [K10500]
CDKN2B (395076): cyclin-dependent kinase 4 inhibitor [K04685]
CDKN2C (429104): cyclin-dependent kinase 4 inhibitor [K06622]

Name of this pathway: Cell cycle - Gallus gallus (chicken)
KEGG pathway gga04110
Class: Cellular Processes > Cell growth and death

Mitotic cell cycle progression is accomplished through a reproducible sequence of events, DNA replication (S phase) and mitosis (M phase) separated temporally by gaps known as G1 and G2 phases. Cyclin-dependent kinases (CDKs) are key regulatory enzymes, each consisting of a catalytic CDK subunit and an activating cyclin subunit. CDKs regulate the cell's progression through the phases of the cell cycle by modulating the activity of key substrates. Downstream targets of CDKs include transcription factor E2F and its regulator Rb. Precise activation and inactivation of CDKs at specific points in the cell cycle are required for orderly cell division. Cyclin-CDK inhibitors (CKIs), such as p16Ink4a, p15Ink4b, p27Kip1, and p21Cip1, are involved in the negative regulation of CDK activities, thus providing a pathway through which the cell cycle is negatively regulated. Eukaryotic cells respond to DNA damage by activating signaling pathways that promote cell cycle arrest and DNA repair. In response to DNA damage, the checkpoint kinase ATM phosphorylates and activates Chk2, which in turn directly phosphorylates and activates p53 tumor suppressor protein. p53 and its transcriptional targets play an important role in both G1 and G2 checkpoints. ATR-Chk1-mediated protein degradation of Cdc25A protein phosphatase is also a mechanism conferring intra-S-phase checkpoint activation.

## Related pathways
DNA replication; MAPK signaling pathway; Ubiquitin mediated proteolysis; Apoptosis

## References
Matsuoka S et al. D-type cyclin-binding regions of proliferating cell nuclear antigen. J Biol Chem 269:11030-6 (1994) PMID:7908906
Welch PJ and Wang JY. A C-terminal protein-binding domain in the retinoblastoma protein regulates nuclear c-Abl tyrosine kinase in the cell cycle. Cell 75:779-90 (1993) PMID:8242749
Macaluso M et al. Rb family proteins as modulators of gene expression and new aspects regarding the interaction with chromatin remodeling enzymes. Oncogene 25:5263-7 (2006) doi:10.1038/sj.onc.1209680
Cobrinik D. Pocket proteins and cell cycle control. Oncogene 24:2796-809 (2005) doi:10.1038/sj.onc.1208619
Boutros R et al. CDC25 phosphatases in cancer cells: key players? Good targets? Nat Rev Cancer 7:495-507 (2007) doi:10.1038/nrc2169
Diehl JA et al. Glycogen synthase kinase-3beta regulates cyclin D1 proteolysis and subcellular localization. Genes Dev 12:3499-511 (1998) PMID:9832503
Klein EA and Assoian RK. Transcriptional regulation of the cyclin D1 gene at a glance. J Cell Sci 121:3853-7 (2008) doi:10.1242/jcs.039131
Sherr CJ and Roberts JM. CDK inhibitors: positive and negative regulators of G1-phase progression. Genes Dev 13:1501-12 (1999) doi:10.1101/gad.13.12.1501
Shi Y and Massague J. Mechanisms of TGF-beta signaling from cell membrane to the nucleus. Cell 113:685-700 (2003) doi:10.1016/S0092-8674(03)00432-X
Kamura T et al. Degradation of p57Kip2 mediated by SCFSkp2-dependent ubiquitylation. Proc Natl Acad Sci U S A 100:10231-6 (2003) doi:10.1073/pnas.1831009100
Bond M et al. Biphasic effect of p21Cip1 on smooth muscle cell proliferation: role of PI 3-kinase and Skp2-mediated degradation. Cardiovasc Res 69:198-206 (2006) doi:10.1016/j.cardiores.2005.08.020
Harris SL and Levine AJ. The p53 pathway: positive and negative feedback loops. Oncogene 24:2899-908 (2005) doi:10.1038/sj.onc.1208615
Vogelstein B et al. Surfing the p53 network. Nature 408:307-10 (2000) doi:10.1038/35042675
Smith ML et al. Interaction of the p53-regulated protein Gadd45 with proliferating cell nuclear antigen. Science 266:1376-80 (1994) PMID:7973727
Petersen BO et al. Phosphorylation of mammalian CDC6 by cyclin A/CDK2 regulates its subcellular localization. EMBO J 18:396-410 (1999) PMID:9889196
Sheu YJ and Stillman B. Cdc7-Dbf4 phosphorylates MCM proteins via a docking site-mediated mechanism to promote S phase progression. Mol Cell 24:101-13 (2006) doi:10.1016/j.molcel.2006.07.033
Martinez AM et al. Dual phosphorylation of the T-loop in cdk7: its role in controlling cyclin H binding and CAK activity. EMBO J 16:343-54 (1997) PMID:9029154
Lolli G and Johnson LN. CAK-Cyclin-dependent Activating Kinase: a key kinase in cell cycle control and a target for drugs? Cell Cycle 4:572-7 (2005) doi:10.4161/cc.4.4.1607
Musacchio A and Salmon ED. The spindle-assembly checkpoint in space and time. Nat Rev Mol Cell Biol 8:379-93 (2007) doi:10.1038/nrm2163
Uhlmann F. Chromosome cohesion and separation: from men and molecules. Curr Biol 13:R104-14 (2003) doi:10.1016/S0960-9822(03)00039-3
Stegmeier F and Amon A. Closing mitosis: the functions of the Cdc14 phosphatase and its regulation. Annu Rev Genet 38:203-32 (2004) doi:10.1146/annurev.genet.38.072902.093051
Moustakas A and Kardassis D. Regulation of the human p21/WAF1/Cip1 promoter in hepatic cells by functional interactions between Sp1 and Smad family members. Proc Natl Acad Sci U S A 95:6733-8 (1998) PMID:9618481
de Boer HR et al. Controlling the response to DNA damage by the APC/C-Cdh1. Cell Mol Life Sci 73:949-60 (2016) doi:10.1007/s00018-015-2096-7
Qiao X et al. APC/C-Cdh1: from cell cycle to cellular differentiation and genomic integrity. Cell Cycle 9:3904-12 (2010) doi:10.4161/cc.9.19.13585
